Pathway: Tyrosine metabolism - Capnocytophaga endodontalis
KEGG pathway capn00350
Organism: Capnocytophaga endodontalis (Prokaryotes > Bacteria > Bacteroidota > Capnocytophaga)
The steps and any description are KEGG's general ones. This genome's genes are matched to them by orthology.
Only part of this genome's gene assignments is listed here.
Class: Metabolism > Amino acid metabolism

Reactions:
  L-Tyrosine <=> 3-(4-Hydroxyphenyl)pyruvate. L-Tyrosine + 2-Oxoglutarate <=> 3-(4-Hydroxyphenyl)pyruvate + L-Glutamate (R00734, EC 2.6.1.1). Catalysed by aspartate aminotransferase: CBG49_09410, CBG49_11880.
